Organism: Kinneretia aquatilis. Proteins placed by automatic annotation (unreviewed entries).

Sub-pathway: UMP from uracil
Step 1 of 1: uracil phosphoribosyltransferase (EC 2.4.2.9). Genes: upp (C1O66_05360, A0A2N8KU72)
  UMP + diphosphate = 5-phospho-alpha-D-ribose 1-diphosphate + uracil [RHEA:13017]

Sub-pathway: UMP from uridine
Step 1 of 1: uridine/cytidine kinase (EC 2.7.1.48). Genes: udk (C1O66_12195, A0A2N8KXM9)
  cytidine + ATP = CMP + ADP + H(+) [RHEA:24674]
  uridine + ATP = UMP + ADP + H(+) [RHEA:16825]

Pathway: UMP biosynthesis via salvage pathway (pyrimidine metabolism) in Kinneretia aquatilis.
